Cell cycle organisation > DNA replication > elongation > DNA polymerase delta complex
Calamus simplicifolius, MapMan bin assignment (PLAZA 5.0)

Identifier: 13.2.3.2
Parent bin: Cell cycle organisation > DNA replication > elongation
Child terms with annotated genes: Cell cycle organisation > DNA replication > elongation > DNA polymerase delta complex > component POLD1 (1); Cell cycle organisation > DNA replication > elongation > DNA polymerase delta complex > component POLD2 (1); Cell cycle organisation > DNA replication > elongation > DNA polymerase delta complex > component POLD3 (1); Cell cycle organisation > DNA replication > elongation > DNA polymerase delta complex > component POLD4 (3)

Cell cycle organisation > DNA replication > elongation > DNA polymerase delta complex > component POLD1 (1):
CALSI_Maker00044123

Cell cycle organisation > DNA replication > elongation > DNA polymerase delta complex > component POLD2 (1):
CALSI_Maker00036860

Cell cycle organisation > DNA replication > elongation > DNA polymerase delta complex > component POLD3 (1):
CALSI_Maker00010477

Cell cycle organisation > DNA replication > elongation > DNA polymerase delta complex > component POLD4 (3):
CALSI_Maker00004669, CALSI_Maker00043389, CALSI_Maker00039257
